AMP biosynthesis via de novo pathway in Rousettus aegyptiacus

Class: Purine metabolism. Proteins placed by automatic annotation (unreviewed entries).

Sub-pathway: AMP from IMP
Step 1 of 2: adenylosuccinate synthase (EC 6.3.4.4). Genes: ADSS (HJG63_000406, A0A7J8B963), HJG63_000407 (A0A7J8IE55), ADSSL1 (HJG63_000407, A0A7J8IE94)
  IMP + L-aspartate + GTP = N(6)-(1,2-dicarboxyethyl)-AMP + GDP + phosphate + 2 H(+) [RHEA:15753]
Step 2 of 2: adenylosuccinate lyase (EC 4.3.2.2). Genes: HJG63_000405 (A0A7J8J993)
  N(6)-(1,2-dicarboxyethyl)-AMP = fumarate + AMP [RHEA:16853]
  (2S)-2-[5-amino-1-(5-phospho-beta-D-ribosyl)imidazole-4-carboxamido]succinate = 5-amino-1-(5-phospho-beta-D-ribosyl)imidazole-4-carboxamide + fumarate [RHEA:23920]
